Organism: Natronobacterium lacisalsi AJ5. Proteins placed by automatic annotation (unreviewed entries).

Sub-pathway: S-adenosyl-L-methionine from L-methionine
Step 1 of 1: methionine adenosyltransferase (EC 2.5.1.6). Genes: mat (C445_14959, M0LCC0)
  L-methionine + ATP + H2O = S-adenosyl-L-methionine + phosphate + diphosphate [RHEA:21080]

Pathway: S-adenosyl-L-methionine biosynthesis (amino-acid biosynthesis) in Natronobacterium lacisalsi AJ5.
